Organism: Magnolia biondii
Source: MapMan bin assignment (PLAZA 5.0)

Genes assigned to this bin (1):
- MBI10_g16028_MAGBIO

MapMan bin: Cell wall organisation > hemicellulose > xyloglucan > modification and degradation > 1,6-alpha-xylosidase
Identifier: 21.2.1.2.5
Parent bin: Cell wall organisation > hemicellulose > xyloglucan > modification and degradation
